# Cellular respiration > pyruvate oxidation > mitochondrial pyruvate dehydrogenase complex

Organism: Pisum sativum
Source: MapMan bin assignment (PLAZA 5.0)

Cellular respiration > pyruvate oxidation > mitochondrial pyruvate dehydrogenase complex > component E1 heterodimer (3):
- Psat4g127560
- Psat0s1880g0240
- Psat2g113840

Cellular respiration > pyruvate oxidation > mitochondrial pyruvate dehydrogenase complex > component E2 (2):
Psat4g184720, Psat0ss6591g0080

Cellular respiration > pyruvate oxidation > mitochondrial pyruvate dehydrogenase complex > dihydrolipoamide dehydrogenase component E3 (1):
Psat0s2692g0120

Cellular respiration > pyruvate oxidation > mitochondrial pyruvate dehydrogenase complex > regulation (2):
- Psat1g017520
- Psat3g179960

Identifier: 2.2.1
Parent bin: Cellular respiration > pyruvate oxidation
Child terms with annotated genes: Cellular respiration > pyruvate oxidation > mitochondrial pyruvate dehydrogenase complex > component E1 heterodimer (3); Cellular respiration > pyruvate oxidation > mitochondrial pyruvate dehydrogenase complex > component E2 (2); Cellular respiration > pyruvate oxidation > mitochondrial pyruvate dehydrogenase complex > dihydrolipoamide dehydrogenase component E3 (1); Cellular respiration > pyruvate oxidation > mitochondrial pyruvate dehydrogenase complex > regulation (2)
